DTTP biosynthesis in Adlercreutzia hattorii

Class: Pyrimidine metabolism. Proteins placed by automatic annotation (unreviewed entries).

Member: thymidylate synthase (FAD) (EC 2.1.1.148). Genes: thyX (ADCFC_08770, A0A6F8SJJ1)
  dUMP + (6R)-5,10-methylene-5,6,7,8-tetrahydrofolate + NADPH + H(+) = dTMP + (6S)-5,6,7,8-tetrahydrofolate + NADP(+) [RHEA:29043]
